Organism: Capsicum annuum
Source: MapMan bin assignment (PLAZA 5.0)

Genes assigned to this bin (1):
- CAN.G836.34

MapMan bin: Protein translocation > nucleus > nucleocytoplasmic transport > nuclear pore complex (NPC) > central subcomplex > nucleoporin (NUP58)
Identifier: 23.5.1.1.6.3
Parent bin: Protein translocation > nucleus > nucleocytoplasmic transport > nuclear pore complex (NPC) > central subcomplex
